Siroheme biosynthesis in Leptospira borgpetersenii serovar Hardjo-bovis str. JB197

Class: Porphyrin-containing compound metabolism. Proteins placed by automatic annotation (unreviewed entries).

Sub-pathway: sirohydrochlorin from precorrin-2
Step 1 of 1: precorrin-2 dehydrogenase (EC 1.3.1.76). Genes: cysG (LBJ_2838, Q04PC8)
  precorrin-2 + NAD(+) = sirohydrochlorin + NADH + 2 H(+) [RHEA:15613]
